Cholesterol biosynthesis II (via 24,25-dihydrolanosterol)

Organism: Lupinus angustifolius
Source: Plant Reactome R-LAN-1119286; GO: obsolete cholesterol biosynthetic process via 24,25-dihydrolanosterol (GO:0033488)

Inferred computationally, by protein orthology, from the curated rice pathway; names of forms and residue numbers follow that pathway's proteins.

Part of: Fatty acid and lipid metabolism

Steps, following the curated links (steps without a link are placed after those that make their inputs):

Step 1. 4,4-dimethyl-5alpha-cholesta-8-en-3-beta-ol+O2+NAD(P)H->4alpha-hydroxymethyl-4beta-methyl-5alpha-cholesta-8-en-3beta-ol+H2O+NAD(P)+
Equation: 4,4-dimethyl-5alpha-cholesta-8-en-3-beta-ol + O2 + NAD(P)H → 4alpha-hydroxymethyl-4beta-methyl-5alpha-cholesta-8-en-3beta-ol + H2O + NAD(P)+
Compartment: cytosol
Enzyme or catalyst: Homologues of fatty acid hydroxylase (LOC_OS11G48020.1), C-4 methylsterol oxidase activity (EC 1.14.18.9)
Where:
  NAD(P)H = any of NADH, NADPH
  NAD(P)+ = any of NAD+, NADP+
  Homologues of fatty acid hydroxylase (LOC_OS11G48020.1) = any of LOC109332428, LOC109330605, LOC109331516
Next: step 2

Step 2. 4alpha-hydroxymethyl-4beta-methyl-5alpha-cholesta-8-en-3beta-ol+O2+NAD(P)H->4alpha-formyl-4beta-methyl-5alpha-cholesta-8-en-3beta-ol+H2O+NAD(P)+
Equation: 4alpha-hydroxymethyl-4beta-methyl-5alpha-cholesta-8-en-3beta-ol + O2 + NAD(P)H → 4alpha-formyl-4beta-methyl-5alpha-cholesta-8-en-3beta-ol + H2O + NAD(P)+
Compartment: cytosol
Enzyme or catalyst: Homologues of fatty acid hydroxylase (LOC_OS11G48020.1), C-4 methylsterol oxidase activity (EC 1.14.18.9)
Next: step 3

Step 3. 4alpha-formyl-4beta-methyl-5alpha-cholesta-8-en-3beta-ol+O2+NAD(P)H->4alpha-carboxy-4beta-methyl-5alpha-cholesta-8-en-3beta-ol+H2O+NAD(P)+
Equation: 4alpha-formyl-4beta-methyl-5alpha-cholesta-8-en-3beta-ol + O2 + NAD(P)H → 4alpha-carboxy-4beta-methyl-5alpha-cholesta-8-en-3beta-ol + H2O + NAD(P)+
Compartment: cytosol
Enzyme or catalyst: Homologues of fatty acid hydroxylase (LOC_OS11G48020.1), C-4 methylsterol oxidase activity (EC 1.14.18.9)

Step 4. 4alpha-methyl-cholesta-8-enol+O2+NAD(P)H->4alpha-hydroxymethyl-5alpha-cholesta-8-en-3beta-ol+H2O+NAD(P)+
Equation: 4alpha-methyl-cholesta-8-enol + O2 + NAD(P)H → 4alpha-hydroxymethyl-5alpha-cholesta-8-en-3beta-ol + H2O + NAD(P)+
Compartment: cytosol
Enzyme or catalyst: Homologues of fatty acid hydroxylase (LOC_OS11G48020.1), C-4 methylsterol oxidase activity (EC 1.14.18.9)
Next: step 5

Step 5. 4alpha-hydroxymethyl-5alpha-cholesta-8-en-3beta-ol+O2+NAD(P)H->4alpha-formyl-5alpha-cholesta-8-en-3beta-ol+H2O+NAD(P)+
Equation: 4alpha-hydroxymethyl-5alpha-cholesta-8-en-3beta-ol + O2 + NAD(P)H → 4alpha-formyl-5alpha-cholesta-8-en-3beta-ol + H2O + NAD(P)+
Compartment: cytosol
Enzyme or catalyst: Homologues of fatty acid hydroxylase (LOC_OS11G48020.1), C-4 methylsterol oxidase activity (EC 1.14.18.9)
Next: step 6

Step 6. 4alpha-formyl-5alpha-cholesta-8-en-3beta-ol+O2+NAD(P)H->4alpha-carboxy-5alpha-cholesta-8-en-3beta-ol+H2O+NAD(P)+
Equation: 4alpha-formyl-5alpha-cholesta-8-en-3beta-ol + O2 + NAD(P)H → 4alpha-carboxy-5alpha-cholesta-8-en-3beta-ol + H2O + NAD(P)+
Compartment: cytosol
Enzyme or catalyst: Homologues of fatty acid hydroxylase (LOC_OS11G48020.1), C-4 methylsterol oxidase activity (EC 1.14.18.9)

Step 7. Farnesyl-diphosphate farnesyltransferase
Equation: FAPP → PPi + PSQPP
Compartment: cytosol
Enzyme or catalyst: Homologues of squalene synthetase (LOC_OS07G10130.1), obsolete farnesyl-diphosphate farnesyltransferase activity (EC 2.5.1.21)
Where:
  FAPP = 2-trans,6-trans-farnesyl diphosphate(3-)
  PSQPP = presqualene diphosphate
  Homologues of squalene synthetase (LOC_OS07G10130.1) = any of LOC109325850, LOC109344046
Next: step 8

Step 8. presqualene diphosphate+NAD(P)H->squalene+NAD(P)++diphosphate
Equation: PSQPP + NAD(P)H → SQNE + NAD(P)+ + PPi
Compartment: cytosol
Enzyme or catalyst: Homologues of squalene synthetase (LOC_OS07G10130.1), obsolete farnesyl-diphosphate farnesyltransferase activity (EC 2.5.1.21)
Where:
  SQNE = squalene

Step 9. zymostenol->lathosterol
Equation: ZSOL → lathosterol
Compartment: cytosol
Enzyme or catalyst: LOC109358908, cholestenol delta-isomerase activity (EC 5.3.3.5)
Where:
  ZSOL = zymosterol
  lathosterol = 5alpha-cholest-7-en-3beta-ol

Genes (6): LOC109325850, LOC109330605, LOC109331516, LOC109332428, LOC109344046, LOC109358908